# Nutrient uptake > copper uptake > regulation

Organism: Chondrus crispus
Source: MapMan bin assignment (Mercator4 X4, Ensembl Plants 39)

Nutrient uptake > copper uptake > regulation > KIN17 copper homeostasis co-regulator (1):
CHC_T00002961001

Identifier: 25.5.1
Parent bin: Nutrient uptake > copper uptake
Child terms with annotated genes: Nutrient uptake > copper uptake > regulation > KIN17 copper homeostasis co-regulator (1)
